D-ribose degradation in Smittium simulii

Class: Carbohydrate metabolism. Proteins placed by automatic annotation (unreviewed entries).

Sub-pathway: D-ribose 5-phosphate from beta-D-ribopyranose
Step 2 of 2: ribokinase (EC 2.7.1.15). Genes: BB561_005213 (A0A2T9YBH2)
  D-ribose + ATP = D-ribose 5-phosphate + ADP + H(+) [RHEA:13697]
